One subsystem of EMBL GEMs Marinobacterium litorale DSM 23545, a genome-scale metabolic model of Marinobacterium litorale DSM 23545: 6 reactions and 6 genes.
The model file names no subsystems; reactions are grouped by the subsystem or pathway that their identifiers have in BiGG, VMH, KEGG or MetaCyc, so a group may be only a fragment of its pathway.

reaction | equation | compartment | EC | gene rule | PMID
L-alanine dehydrogenase | L-Alanine + H2O + NAD+ → H+ + NADH + Ammonium + Pyruvate | cytosol | 1.4.1.1 | WP_027853522.1 | -
Carboxyspermidine dehydrogenase | L-Aspartate 4-semialdehyde + H+ + NADPH + Putrescine → H2O + NADP+ + Carboxyspermidine | cytosol | 1.5.1.43 | WP_027854971.1 | -
Carboxynorspermidine decarboxylase | H+ + Carboxyspermidine → CO2 + Spermidine | cytosol | 4.1.1.96 | WP_027854970.1 | -
PUTA3 | L-Glutamate 5-semialdehyde + H2O + NAD+ → L-Glutamate + 2 H+ + NADH | cytosol | 1.2.1.88 | WP_027855293.1 | -
Ornithine transacetylase | N2-Acetyl-L-ornithine + L-Glutamate ⇌ N-Acetyl-L-glutamate + Ornithine | cytosol | 2.3.1.35 | WP_027853267.1 | -
Phosphoserine:homoserine phosphotransferase | L-Homoserine + O-Phospho-L-serine → O-Phospho-L-homoserine + L-Serine | cytosol | - | WP_027853314.1 | -

Subsystem: Amino Acid Metabolism